Spermidine biosynthesis in Microvirga lotononidis

Class: Amine and polyamine biosynthesis. Proteins placed by automatic annotation (unreviewed entries).

Sub-pathway: spermidine from putrescine
Step 1 of 1: spermidine synthase (EC 2.5.1.16). Genes: speE (MicloDRAFT_00011540, I4Z0U2)
  S-adenosyl 3-(methylsulfanyl)propylamine + putrescine = S-methyl-5'-thioadenosine + spermidine + H(+) [RHEA:12721]
